Organism: Candidatus Methanoplasma termitum MpT1, genome GCF_000800805.1 (Thermoplasmatota); 2 of 5 orthologous groups of one pathway present.

- XapA, Purine nucleoside phosphorylase (COG0005; EC 2.4.2.1): Mpt1_RS01160 (WP_048111488.1, 263 aa)
  (1) a purine D-ribonucleoside + phosphate = a purine nucleobase + alpha-D-ribose 1-phosphate. (2) a purine 2'-deoxy-D-ribonucleoside + phosphate = a purine nucleobase + 2-deoxy-alpha-D-ribose 1-phosphate
- Apt, Adenine/guanine phosphoribosyltransferases (COG0503; EC 2.4.2.7): Mpt1_RS00080 (WP_048111120.1, 174 aa)
  AMP + diphosphate = 5-phospho-alpha-D-ribose 1-diphosphate + adenine
Not found in this genome: DeoD (COG0813), HptA (COG0634), Hpt1 (COG2236)

Pathway or system: Purine salvage.
